Fatty acid beta-oxidation in Paeniglutamicibacter gangotriensis Lz1y

Class: Lipid metabolism. Proteins placed by automatic annotation (unreviewed entries).

Member: 3-hydroxyacyl-CoA dehydrogenase (EC 1.1.1.35). Genes: ADIAG_02490 (M7MSR3)
  a (3S)-3-hydroxyacyl-CoA + NAD(+) = a 3-oxoacyl-CoA + NADH + H(+) [RHEA:22432]
